serotonin signaling pathway via receptors engaging G alphas protein family
Canis lupus familiaris, Rat Genome Database Pathway Ontology annotations

Serotonin signaling via receptor family 4, 6, and 7 engages G alphas protein family resulting in activation of adenylyl cyclases and increased concentration of cAMP. There are seven receptor subtypes in family 4 and only one in families 6 and 7.

Identifier: PW:0001091
Parent terms: is a serotonin signaling pathway
Evidence codes: ISO sequence orthology

Genes annotated directly: ISO from SMPDB (11):
ADCY2, CREB1, ESR1, GNAS, GNB1, GNG12, HTR4, HTR6, HTR7, PPP1CA, PRKACB
